A KEGG organism pathway
Organism: Sordaria macrospora (Eukaryotes > Fungi > Ascomycetes > Sordariomycetes)
The steps and any description are KEGG's general ones. This genome's genes are matched to them by orthology.

[Reaction sequence 1]
(1) Palmitoyl-CoA => 3-Dehydrosphinganine. Palmitoyl-CoA + L-Serine <=> 3-Dehydrosphinganine + CoA + CO2 (R01281, EC 2.3.1.50). Catalysed by serine palmitoyltransferase: SMAC_05919, SMAC_01883.
(2) 3-Dehydrosphinganine => Sphinganine. Sphinganine + NADP+ <=> 3-Dehydrosphinganine + NADPH + H+ (R02978, EC 1.1.1.102). Catalysed by 3-dehydrosphinganine reductase: SMAC_06713.
(3) Sphinganine => Dihydroceramide. Acyl-CoA + Sphinganine <=> CoA + Dihydroceramide (R06517, EC 2.3.1.297). Catalysed by very-long-chain ceramide synthase: SMAC_05999, SMAC_00102.
(4) Dihydroceramide => N-Acylsphingosine. Dihydroceramide + 2 Ferrocytochrome b5 + Oxygen + 2 H+ <=> N-Acylsphingosine + 2 Ferricytochrome b5 + 2 H2O (R06519, EC 1.14.19.17). Catalysed by sphingolipid 4-desaturase/C4-monooxygenase: SMAC_05550.
(5) N-Acylsphingosine => Sphingosine. N-Acylsphingosine + H2O <=> Fatty acid + Sphingosine (R01494, EC 3.5.1.23). Catalysed by neutral ceramidase: SMAC_03841, SMAC_03235.

[Reaction sequence 2]
(1) Sphingosine => Sphingosine 1-phosphate. Sphingosine + ATP <=> Sphingosine 1-phosphate + ADP (R01926, EC 2.7.1.91). Catalysed by sphingosine kinase: SMAC_01184.
(2) Sphingosine 1-phosphate => Ethanolamine phosphate. Sphingosine 1-phosphate <=> Ethanolamine phosphate + Hexadecenal (R06516, EC 4.1.2.27). Catalysed by sphinganine-1-phosphate aldolase: SMAC_06752.

[Further reactions]
- N-Acylsphingosine => Glucosylceramide. UDP-glucose + N-Acylsphingosine <=> UDP + Glucosylceramide (R01497, EC 2.4.1.80). Catalysed by ceramide glucosyltransferase: SMAC_03191.
- Dihydroceramide => Sphinganine. Dihydroceramide + H2O <=> Fatty acid + Sphinganine (R06518, EC 3.5.1.23). Catalysed by dihydroceramidase: SMAC_00481; neutral ceramidase: SMAC_03841, SMAC_03235.
- Sphinganine => Sphinganine 1-phosphate. ATP + Sphinganine <=> ADP + Sphinganine 1-phosphate (R02976, EC 2.7.1.91). Catalysed by sphingosine kinase: SMAC_01184.
- Sphinganine 1-phosphate => Ethanolamine phosphate. Sphinganine 1-phosphate <=> Ethanolamine phosphate + Hexadecanal (R02464, EC 4.1.2.27). Catalysed by sphinganine-1-phosphate aldolase: SMAC_06752.
- Sphinganine 1-phosphate => Sphinganine. Sphinganine 1-phosphate + H2O <=> Sphinganine + Orthophosphate (R06520, EC 3.1.3.4, 3.1.3.-). Catalysed by dihydrosphingosine 1-phosphate phosphatase: SMAC_07238.
- Sphinganine => Phytosphingosine. Sphinganine + 2 Ferrocytochrome b5 + Oxygen + 2 H+ <=> Phytosphingosine + 2 Ferricytochrome b5 + H2O (R06525, EC 1.14.18.5). Catalysed by sphinganine C4-monooxygenase: SMAC_08886.
- Phytosphingosine => Phytoceramide. C26-CoA + Phytosphingosine <=> CoA + Phytoceramide (R06527, EC 2.3.1.297). Catalysed by very-long-chain ceramide synthase: SMAC_05999, SMAC_00102.
- Phytoceramide => Phytosphingosine. Phytoceramide + H2O <=> Fatty acid + Phytosphingosine (R06528, EC 3.5.1.23). Catalysed by neutral ceramidase: SMAC_03841, SMAC_03235.
- Dihydroceramide => Phytoceramide. Dihydroceramide + 2 Ferrocytochrome b5 + Oxygen + 2 H+ <=> Phytoceramide + 2 Ferricytochrome b5 + H2O (R06526, EC 1.14.18.5). Catalysed by sphinganine C4-monooxygenase: SMAC_08886.
- Sphingomyelin => N-Acylsphingosine. Sphingomyelin + H2O <=> N-Acylsphingosine + Choline phosphate (R02541, EC 3.1.4.12). Catalysed by sphingomyelin phosphodiesterase 2: SMAC_02964.
- Lactosylceramide => Glucosylceramide. Lactosylceramide + H2O <=> Glucosylceramide + D-Galactose (R03355, EC 3.2.1.23). Catalysed by beta-galactosidase: SMAC_01491, SMAC_06980.
- Gangliotriaosylceramide-II3 sulfate => Lactosylceramide sulfate. Gangliotriaosylceramide-II3 sulfate + H2O <=> Lactosylceramide sulfate + N-Acetyl-D-galactosamine (R12963, EC 3.2.1.52). Catalysed by hexosaminidase: SMAC_04610.
- Globoside => alpha-D-Galactosyl-(1->4)-beta-D-galactosyl-(1->4)-beta-D-glucosyl-(1<->1)-ceramide. alpha-D-Galactosyl-(1->4)-beta-D-galactosyl-(1->4)-beta-D-glucosyl-(1<->1)-ceramide + N-Acetyl-D-galactosamine <=> Globoside + H2O (R04184, EC 3.2.1.52). Catalysed by hexosaminidase: SMAC_04610.
- N-Acetyl-D-galactosaminyl-(N-acetylneuraminyl)-D-galactosyl-D-glucosylceramide => GM3. N-Acetyl-D-galactosaminyl-(N-acetylneuraminyl)-D-galactosyl-D-glucosylceramide + H2O <=> GM3 + N-Acetyl-D-galactosamine (R04586, EC 3.2.1.52). Catalysed by hexosaminidase: SMAC_04610.
- GA2 => Lactosylceramide. GA2 + H2O <=> Lactosylceramide + N-Acetyl-D-galactosamine (R03492, EC 3.2.1.52). Catalysed by hexosaminidase: SMAC_04610.

Name of this pathway: Sphingolipid metabolism - Sordaria macrospora
KEGG pathway smp00600
Class: Metabolism > Lipid metabolism

[Modules complete in this genome]
- Sphingosine biosynthesis (M00099)
- Sphingosine degradation (M00100)
- Ceramide biosynthesis (M00094)
